Phenylalanine metabolism - Thermovibrio ammonificans
KEGG pathway tam00360
Organism: Thermovibrio ammonificans (Prokaryotes > Bacteria > Aquificota > Thermovibrio)
Derived from the reference map by orthology, which does not show that the pathway is active here.
Class: Metabolism > Amino acid metabolism

[Reactions]
- Phenylpyruvate <=> L-Phenylalanine. L-Phenylalanine + 2-Oxoglutarate <=> Phenylpyruvate + L-Glutamate (R00694, EC 2.6.1.1, 2.6.1.9). Catalysed by aspartate aminotransferase: Theam_0678; histidinol-phosphate aminotransferase: Theam_0704.
- L-Phenylalanine => 2-Phenylacetamide. L-Phenylalanine + Oxygen <=> 2-Phenylacetamide + CO2 (R00698, EC 1.11.1.21). Catalysed by catalase-peroxidase: Theam_0186.
